Methionine biosynthesis in Chondromyces crocatus Cm c5

Genome GCF_001189295.1 (Myxococcota); 6 of 10 orthologous groups present.

- ThrA, Homoserine dehydrogenase (COG0460; EC 1.1.1.3): CMC5_RS15035 (WP_082362504.1, 472 aa)
  (1) L-homoserine + NAD(+) = L-aspartate 4-semialdehyde + NADH + H(+). (2) L-homoserine + NADP(+) = L-aspartate 4-semialdehyde + NADPH + H(+)
- MetC, Cystathionine gamma-synthase (COG0626; EC 2.5.1.48): CMC5_RS12745 (WP_050435868.1, 391 aa), CMC5_RS25085 (WP_050432796.1, 384 aa)
  O-succinyl-L-homoserine + L-cysteine = L,L-cystathionine + succinate + H(+)
- MetE, Methionine synthase II (cobalamin-independent) (COG0620; EC 2.1.1.14): CMC5_RS12245 (WP_050430577.1, 768 aa)
  5-methyltetrahydropteroyltri-L-glutamate + L-homocysteine = tetrahydropteroyltri-L-glutamate + L-methionine
- MetH1, Methionine synthase I (cobalamin-dependent), methyltransferase domain (COG0646; EC 2.1.1.13): CMC5_RS00890 (WP_050435621.1, 619 aa), CMC5_RS36160 (WP_050434671.1, 1251 aa), CMC5_RS36265 (WP_245678023.1, 360 aa)
  (6S)-5-methyl-5,6,7,8-tetrahydrofolate + L-homocysteine = (6S)-5,6,7,8-tetrahydrofolate + L-methionine
- MetH2, Methionine synthase I, cobalamin-binding domain (COG1410; EC 2.1.1.13): CMC5_RS36160 (WP_050434671.1, 1251 aa)
  (6S)-5-methyl-5,6,7,8-tetrahydrofolate + L-homocysteine = (6S)-5,6,7,8-tetrahydrofolate + L-methionine
- MetK, S-adenosylmethionine synthetase (COG0192; EC 2.5.1.6): CMC5_RS37625 (WP_050436372.1, 440 aa)
  L-methionine + ATP + H2O = S-adenosyl-L-methionine + phosphate + diphosphate
Not found in this genome: MetA (COG1897), MET2 (COG2021), MET17 (COG2873), MetK2 (COG1812)
